Organism: Anopheles darlingi. Proteins placed by automatic annotation (unreviewed entries).

Sub-pathway: UDP-alpha-D-xylose from UDP-alpha-D-glucuronate
Step 1 of 1: UDP-glucuronate decarboxylase (EC 4.1.1.35). Genes: ADAC004993 (W5JFY7)
  UDP-alpha-D-glucuronate + H(+) = UDP-alpha-D-xylose + CO2 [RHEA:23916]

Pathway: UDP-alpha-D-xylose biosynthesis (nucleotide-sugar biosynthesis) in Anopheles darlingi.
